# Lipid metabolism > lipid trafficking > endoplasmic reticulum-plasma membrane lipid transfer

Organism: Lonicera japonica
Source: MapMan bin assignment (PLAZA 5.0)

Lipid metabolism > lipid trafficking > endoplasmic reticulum-plasma membrane lipid transfer > lipid transfer protein (ORP3a) (2):
- Lj2A93T88
- Lj2C1065G2

Lipid metabolism > lipid trafficking > endoplasmic reticulum-plasma membrane lipid transfer > endoplasmic reticulum-plasma membrane tethering protein (SYTa/b/c) (5):
Lj2A113T37 Lj2C16T8 Lj4A21T60 Lj4C799T2 Lj5A180G49

Identifier: 5.8.1
Parent bin: Lipid metabolism > lipid trafficking
Child terms with annotated genes: Lipid metabolism > lipid trafficking > endoplasmic reticulum-plasma membrane lipid transfer > lipid transfer protein (ORP3a) (2); Lipid metabolism > lipid trafficking > endoplasmic reticulum-plasma membrane lipid transfer > endoplasmic reticulum-plasma membrane tethering protein (SYTa/b/c) (5)
